FMN biosynthesis in Legionella sainthelensi

Class: Cofactor biosynthesis. Proteins placed by automatic annotation (unreviewed entries).

Sub-pathway: FMN from riboflavin (ATP route)
Step 1 of 1: riboflavin kinase (EC 2.7.1.26); FAD synthase (EC 2.7.7.2). Genes: CAB17_12060 (A0A2H5FMB7)
  riboflavin + ATP = FMN + ADP + H(+) [RHEA:14357]
  FMN + ATP + H(+) = FAD + diphosphate [RHEA:17237]
